Cell cycle organisation > mitosis and meiosis > sister chromatid separation > cohesin establishment > N-acetyltransferase cohesin cofactor (CTF7)
Lupinus albus, MapMan bin assignment (PLAZA 5.0)

Identifier: 13.3.4.3.3
Parent bin: Cell cycle organisation > mitosis and meiosis > sister chromatid separation > cohesin establishment

Genes assigned to this bin (1):
- Lalb_Chr18g0056351
